Organism: Massilia forsythiae. Proteins placed by automatic annotation (unreviewed entries).

Sub-pathway: S-adenosyl-L-methionine from L-methionine
Step 1 of 1: methionine adenosyltransferase (EC 2.5.1.6). Genes: metK (HH212_06880, A0A7Z2VV39)
  L-methionine + ATP + H2O = S-adenosyl-L-methionine + phosphate + diphosphate [RHEA:21080]

Pathway: S-adenosyl-L-methionine biosynthesis (amino-acid biosynthesis) in Massilia forsythiae.
